# Solute transport > carrier-mediated transport > BART superfamily > BASS family > 2-keto acid transporter (BAT)

Organism: Malus domestica
Source: MapMan bin assignment (PLAZA 5.0)

Genes assigned to this bin (9):
- MD10G1151500
- MD04G1076800
- MD02G1040100
- MD10G1052000
- MD11G1271200
- MD03G1251100
- MD03G1251200
- MD11G1271700
- MD05G1158500

Identifier: 24.2.5.1.1
Parent bin: Solute transport > carrier-mediated transport > BART superfamily > BASS family
